# Amino acid metabolism > degradation > threonine > threonine dehydratase

Organism: Triticum aestivum
Source: MapMan bin assignment (PLAZA 5.0)

Genes assigned to this bin (6):
- LOC123119186 (threonine dehydratase 1 biosynthetic, chloroplastic)
- LOC123096600 (threonine dehydratase 1 biosynthetic, chloroplastic)
- LOC123106379 (threonine dehydratase 1 biosynthetic, chloroplastic-like)
- LOC123087098 (threonine dehydratase 1 biosynthetic, chloroplastic)
- LOC123090864 (threonine dehydratase 1 biosynthetic, chloroplastic)
- LOC123101145 (threonine dehydratase 1 biosynthetic, chloroplastic-like)

Identifier: 4.2.5.2
Parent bin: Amino acid metabolism > degradation > threonine
